Organism: Geodermatophilus dictyosporus. Proteins placed by automatic annotation (unreviewed entries).

Member: glutamate--cysteine ligase (EC 6.3.2.2). Genes: egtA (SAMN05660464_2033, A0A1I5MKT5)
  L-cysteine + L-glutamate + ATP = gamma-L-glutamyl-L-cysteine + ADP + phosphate + H(+) [RHEA:13285]
Member: L-histidine N(alpha)-methyltransferase (EC 2.1.1.44). Genes: egtD (SAMN05660464_2030, A0A1I5MJ01)
  L-histidine + 3 S-adenosyl-L-methionine = hercynine + 3 S-adenosyl-L-homocysteine + 3 H(+) [RHEA:38471]
Member: gamma-glutamyl hercynylcysteine S-oxide synthase (EC 1.14.99.50). Genes: egtB (SAMN05660464_2032, A0A1I5MIU0)
  gamma-L-glutamyl-L-cysteine + hercynine + O2 = gamma-L-glutamyl-hercynylcysteine S-oxide + H2O [RHEA:42672]
Member: gamma-glutamyl hercynylcysteine S-oxide hydrolase (EC 3.5.1.118). Genes: egtC (SAMN05660464_2031, A0A1I5MIN2)
  gamma-L-glutamyl-hercynylcysteine S-oxide + H2O = S-(hercyn-2-yl)-L-cysteine S-oxide + L-glutamate [RHEA:42684]
Member: hercynylcysteine S-oxide lyase (EC 4.4.1.36). Genes: egtE (SAMN05660464_2025, A0A1I5MIC3)
  S-(hercyn-2-yl)-L-cysteine S-oxide + AH2 + H(+) = ergothioneine + pyruvate + A + NH4(+) [RHEA:42688]

Pathway: ergothioneine biosynthesis (amino-acid biosynthesis) in Geodermatophilus dictyosporus.
